Non-homologous end-joining - Rhodococcus globerulus
KEGG pathway rgo03450
Organism: Rhodococcus globerulus (Prokaryotes > Bacteria > Actinomycetota > Rhodococcus)
Projected from a reference pathway through KEGG orthologs, so not all of it need apply to this organism.
Class: Genetic Information Processing > Replication and repair

Genes
- KYT97_03550: Ku protein [K10979]
- KYT97_29675: ATP-dependent DNA ligase [K01971; EC 6.5.1.1]
